Phosphatidylinositol signaling system - Momordica charantia (bitter melon)
KEGG pathway mcha04070
Organism: Momordica charantia (bitter melon) (Eukaryotes > Plants > Eudicots > Cucumber family)
Projected from a reference pathway through KEGG orthologs, so not all of it need apply to this organism.
Class: Environmental Information Processing > Signal transduction

Reactions:
  1-Phosphatidyl-D-myo-inositol => 1-Phosphatidyl-1D-myo-inositol 4-phosphate. ATP + 1-Phosphatidyl-D-myo-inositol <=> ADP + 1-Phosphatidyl-1D-myo-inositol 4-phosphate (R03361, EC 2.7.1.67). Catalysed by phosphatidylinositol 4-kinase A: 111007670, 111017203; phosphatidylinositol 4-kinase B: PI-4KBETA1 (111005876).
  1-Phosphatidyl-1D-myo-inositol 4-phosphate => 1-Phosphatidyl-D-myo-inositol 4,5-bisphosphate. ATP + 1-Phosphatidyl-1D-myo-inositol 4-phosphate <=> ADP + 1-Phosphatidyl-D-myo-inositol 4,5-bisphosphate (R03469, EC 2.7.1.68). Catalysed by 1-phosphatidylinositol-4-phosphate 5-kinase: 111010166, 111010215, PIP5K2 (111011987), PIP5K9 (111014279), 111015564, 111016325, PIP5K4 (111021305), 111023784.
  1-Phosphatidyl-1D-myo-inositol 3-phosphate => 1-Phosphatidyl-D-myo-inositol. 1-Phosphatidyl-1D-myo-inositol 3-phosphate + H2O <=> 1-Phosphatidyl-D-myo-inositol + Orthophosphate (R03363, EC 3.1.3.67). Catalysed by phosphatidylinositol-3,4,5-trisphosphate 3-phosphatase and dual-specificity protein phosphatase PTEN: 111005300, PTEN1 (111014116), PEN2 (111016618).
  1-Phosphatidyl-D-myo-inositol => 1-Phosphatidyl-1D-myo-inositol 3-phosphate. ATP + 1-Phosphatidyl-D-myo-inositol <=> ADP + 1-Phosphatidyl-1D-myo-inositol 3-phosphate (R03362, EC 2.7.1.137). Catalysed by phosphatidylinositol 3-kinase: VPS34 (111004800).
  1-Phosphatidyl-1D-myo-inositol 3-phosphate => 1-Phosphatidyl-1D-myo-inositol 3,5-bisphosphate. ATP + 1-Phosphatidyl-1D-myo-inositol 3-phosphate <=> ADP + 1-Phosphatidyl-1D-myo-inositol 3,5-bisphosphate (R05802, EC 2.7.1.150). Catalysed by 1-phosphatidylinositol-3-phosphate 5-kinase: FAB1B (111018061), FAB1C (111022505), FAB1D (111023242), 111024654.
  1-Phosphatidyl-1D-myo-inositol 3,5-bisphosphate => 1-Phosphatidyl-1D-myo-inositol 5-phosphate. 1-Phosphatidyl-1D-myo-inositol 3,5-bisphosphate + H2O <=> 1-Phosphatidyl-1D-myo-inositol 5-phosphate + Orthophosphate (R10928, EC 3.1.3.95). Catalysed by myotubularin-related protein 1/2: MTM2 (111006307).
  Phosphatidylinositol-3,4,5-trisphosphate => 1-Phosphatidyl-D-myo-inositol 4,5-bisphosphate. Phosphatidylinositol-3,4,5-trisphosphate + H2O <=> 1-Phosphatidyl-D-myo-inositol 4,5-bisphosphate + Orthophosphate (R04513, EC 3.1.3.67). Catalysed by phosphatidylinositol-3,4,5-trisphosphate 3-phosphatase and dual-specificity protein phosphatase PTEN: 111005300, PTEN1, PEN2.
  1-Phosphatidyl-1D-myo-inositol 4-phosphate => 1-Phosphatidyl-D-myo-inositol. 1-Phosphatidyl-1D-myo-inositol 4-phosphate + H2O <=> 1-Phosphatidyl-D-myo-inositol + Orthophosphate (R11680, EC 3.1.3.-). Catalysed by phosphatidylinositol 4-phosphatase: ATSAC1B (111005857), SAC8 (111015020).
  1-Phosphatidyl-D-myo-inositol => 1-Phosphatidyl-1D-myo-inositol 5-phosphate. ATP + 1-Phosphatidyl-D-myo-inositol <=> ADP + 1-Phosphatidyl-1D-myo-inositol 5-phosphate (R10951, EC 2.7.1.150). Catalysed by 1-phosphatidylinositol-3-phosphate 5-kinase: FAB1B, FAB1C, FAB1D, 111024654.

Other genes on the map:
  111006425: phosphoinositide phospholipase
